Complex: Predicted complex ASTN2-NBN-RAD50
Organism: Homo sapiens
Complex Portal accession: CPX-16719

Components:
- NBN (Nibrin, UniProt O60934)
- ASTN2 (Astrotactin-2, UniProt O75129)
- RAD50 (DNA repair protein RAD50, UniProt Q92878)

hu.MAP: huMAP3_05537.1
Evidence: machine learning method evidence used in automatic assertion (ECO:0008004)